Pathway: Cysteine and methionine metabolism - Corynebacterium aurimucosum
KEGG pathway car00270
Organism: Corynebacterium aurimucosum (Prokaryotes > Bacteria > Actinomycetota > Corynebacterium)
Projected from a reference pathway through KEGG orthologs, so not all of it need apply to this organism.
Class: Metabolism > Amino acid metabolism

[Methionine biosynthesis, aspartate => homoserine => methionine (module M00017, complete in this genome)]
Step 1: L-Aspartate => 4-Phospho-L-aspartate. ATP + L-Aspartate <=> ADP + 4-Phospho-L-aspartate (R00480, EC 2.7.2.4). Catalysed by aspartate kinase: lysC (cauri_0185).
Step 2: 4-Phospho-L-aspartate => L-Aspartate 4-semialdehyde. L-Aspartate 4-semialdehyde + Orthophosphate + NADP+ <=> 4-Phospho-L-aspartate + NADPH + H+ (R02291, EC 1.2.1.11). Catalysed by aspartate-semialdehyde dehydrogenase: asd (cauri_0186).
Step 3: L-Aspartate 4-semialdehyde <=> L-Homoserine. L-Homoserine + NAD+ <=> L-Aspartate 4-semialdehyde + NADH + H+ (R01773, EC 1.1.1.3). Catalysed by homoserine dehydrogenase: hom (cauri_1049). Alternatively: L-Homoserine + NADP+ <=> L-Aspartate 4-semialdehyde + NADPH + H+ (R01775, EC 1.1.1.3). Catalysed by homoserine dehydrogenase: hom.
Step 4: L-Homoserine <=> O-Succinyl-L-homoserine. Succinyl-CoA + L-Homoserine <=> CoA + O-Succinyl-L-homoserine (R01777, EC 2.3.1.46). Catalysed by homoserine O-acetyltransferase/O-succinyltransferase: metX (cauri_0512).
Step 5: O-Succinyl-L-homoserine => L-Cystathionine. O-Succinyl-L-homoserine + L-Cysteine <=> L-Cystathionine + Succinate (R03260, EC 2.5.1.48). Catalysed by cystathionine gamma-synthase: metB (cauri_2045).
Step 6: From the product of step 3: L-Homoserine => O-Phospho-L-homoserine. ATP + L-Homoserine <=> ADP + O-Phospho-L-homoserine (R01771, EC 2.7.1.39). Catalysed by homoserine kinase: thrB (cauri_1050).
Step 7: O-Phospho-L-homoserine => L-Cystathionine. Reaction R13363. No gene is listed for this step.
Step 8: L-Cystathionine => L-Homocysteine. L-Cystathionine + H2O <=> L-Homocysteine + Ammonia + Pyruvate (R01286, EC 4.4.1.13). Catalysed by cysteine-S-conjugate beta-lyase: metC (cauri_1822).
Step 9: L-Homocysteine => L-Methionine. 5-Methyltetrahydropteroyltri-L-glutamate + L-Homocysteine <=> Tetrahydropteroyltri-L-glutamate + L-Methionine (R04405, EC 2.1.1.14). Catalysed by 5-methyltetrahydropteroyltriglutamate--homocysteine methyltransferase: metE (cauri_0020), yhcE (cauri_1643).

[Cysteine biosynthesis, serine => cysteine (module M00021, complete in this genome)]
Step 1: L-Serine <=> O-Acetyl-L-serine. L-Serine + Acetyl-CoA <=> O-Acetyl-L-serine + CoA (R00586, EC 2.3.1.30). Catalysed by serine O-acetyltransferase: cysE (cauri_2145).
Step 2: O-Acetyl-L-serine + Hydrogen sulfide => L-Cysteine. O-Acetyl-L-serine + Hydrogen sulfide <=> L-Cysteine + Acetate (R00897, EC 2.5.1.47). Catalysed by cysteine synthase: cysK (cauri_2144).

[Cysteine biosynthesis, methionine => cysteine (module M00609, partly present)]
Step 1: L-Methionine => S-Adenosyl-L-methionine. Orthophosphate + Diphosphate + S-Adenosyl-L-methionine <=> ATP + L-Methionine + H2O (R00177, EC 2.5.1.6). Catalysed by S-adenosylmethionine synthetase: metK2 (cauri_1185).
Step 2: S-Adenosyl-L-methionine => S-Adenosyl-L-homocysteine. Reaction R10404. No gene is listed for this step.
Step 3: S-Adenosyl-L-homocysteine => S-Ribosyl-L-homocysteine. S-Adenosyl-L-homocysteine + H2O <=> S-Ribosyl-L-homocysteine + Adenine (R00194, EC 3.2.2.9). Catalysed by adenosylhomocysteine nucleosidase: cauri_2328.
Step 4: S-Ribosyl-L-homocysteine => L-Homocysteine. S-Ribosyl-L-homocysteine <=> (S)-4,5-Dihydroxypentane-2,3-dione + L-Homocysteine (R01291, EC 4.4.1.21). Catalysed by S-ribosylhomocysteine lyase: cauri_0275.
Step 5: L-Homocysteine => L-Cystathionine. Reaction R10305. No gene is listed for this step.
Step 6: L-Cystathionine <=> L-Cysteine. Reaction R01001. No gene is listed for this step.

[Further reactions]
* 5'-Methylthioadenosine => 5-Methylthio-D-ribose. 5'-Methylthioadenosine + H2O <=> Adenine + 5-Methylthio-D-ribose (R01401, EC 3.2.2.9). Catalysed by adenosylhomocysteine nucleosidase: cauri_2328.
* 5'-Methylthioadenosine => S-Methyl-5-thio-D-ribose 1-phosphate. 5'-Methylthioadenosine + Orthophosphate <=> Adenine + S-Methyl-5-thio-D-ribose 1-phosphate (R01402, EC 2.4.2.28). Catalysed by purine-nucleoside/S-methyl-5'-thioadenosine phosphorylase / adenosine deaminase: cauri_1663.
* Methanethiol => L-Methionine. O-Acetyl-L-homoserine + Methanethiol <=> L-Methionine + Acetate (R00651, EC 2.5.1.49). Catalysed by O-acetylhomoserine (thiol)-lyase: metY (cauri_0513).
* L-Homocysteine => L-Methionine. S-Methyl-L-methionine + L-Homocysteine <=> 2 L-Methionine (R11063, EC 2.1.1.10). Catalysed by homocysteine S-methyltransferase: mmuM (cauri_0617).
* L-Homoserine => O-Acetyl-L-homoserine. Acetyl-CoA + L-Homoserine <=> CoA + O-Acetyl-L-homoserine (R01776, EC 2.3.1.31). Catalysed by homoserine O-acetyltransferase/O-succinyltransferase: metX.
* O-Acetyl-L-homoserine => L-Homocysteine. O-Acetyl-L-homoserine + Hydrogen sulfide <=> L-Homocysteine + Acetate (R01287, EC 2.5.1.49). Catalysed by O-acetylhomoserine (thiol)-lyase: metY.
* O-Acetyl-L-homoserine => L-Homocysteine. O-Acetyl-L-homoserine + Thiosulfate + Thioredoxin + H+ <=> L-Homocysteine + Sulfite + Thioredoxin disulfide + Acetate (R02026). Catalysed by cystathionine gamma-synthase: metB; O-acetylhomoserine (thiol)-lyase: metY.
* O-Acetyl-L-homoserine => L-Cystathionine. O-Acetyl-L-homoserine + L-Cysteine <=> L-Cystathionine + Acetate (R03217, EC 2.5.1.48). Catalysed by cystathionine gamma-synthase: metB.
* O-Succinyl-L-homoserine => 2-Oxobutanoate. O-Succinyl-L-homoserine + H2O <=> 2-Oxobutanoate + Succinate + Ammonia (R00999, EC 2.5.1.48). Catalysed by cystathionine gamma-synthase: metB.
* 2-Oxobutanoate <=> (S)-2-Aminobutanoate. (S)-2-Aminobutanoate + 2-Oxoglutarate <=> 2-Oxobutanoate + L-Glutamate (R10991, EC 2.6.1.42). Catalysed by branched-chain amino acid aminotransferase: ilvE (cauri_1706).
* O-Succinyl-L-homoserine => L-Homocysteine. O-Succinyl-L-homoserine + Hydrogen sulfide <=> L-Homocysteine + Succinate (R01288, EC 2.5.1.48). Catalysed by cystathionine gamma-synthase: metB.
* L-Cysteine <=> Pyruvate. L-Cysteine + H2O <=> Hydrogen sulfide + Pyruvate + Ammonia (R00782, EC 4.4.1.13). Catalysed by cysteine-S-conjugate beta-lyase: metC.
* Mercaptopyruvate => 3-Mercaptolactate. 3-Mercaptolactate + NAD+ <=> Mercaptopyruvate + NADH + H+ (R03104, EC 1.1.1.27). Catalysed by L-lactate dehydrogenase: ldh (cauri_2403).
* Mercaptopyruvate => Pyruvate. Mercaptopyruvate + Thioredoxin <=> Hydrogen sulfide + Pyruvate + Thioredoxin disulfide (R03105, EC 2.8.1.2). Catalysed by thiosulfate/3-mercaptopyruvate sulfurtransferase: sseA (cauri_0556), sseB1 (cauri_2309).
* L-Cystine => Thiocysteine. L-Cystine + H2O <=> Pyruvate + Ammonia + Thiocysteine (R02408, EC 4.4.1.13). Catalysed by cysteine-S-conjugate beta-lyase: metC.
* L-Serine => Dehydroalanine. L-Serine <=> Dehydroalanine + H2O (R00590, EC 4.3.1.17). Catalysed by L-serine dehydratase: sdaA (cauri_1402).
* O-Phospho-L-serine <=> 3-Phosphonooxypyruvate. O-Phospho-L-serine + 2-Oxoglutarate <=> 3-Phosphonooxypyruvate + L-Glutamate (R04173, EC 2.6.1.52). Catalysed by phosphoserine aminotransferase: serC (cauri_0766).
* 3-Phosphonooxypyruvate <=> 3-Phospho-D-glycerate. 3-Phospho-D-glycerate + NAD+ <=> 3-Phosphonooxypyruvate + NADH + H+ (R01513, EC 1.1.1.95). Catalysed by D-3-phosphoglycerate dehydrogenase / 2-oxoglutarate reductase: serA (cauri_1135).
* O-Phospho-L-serine => L-Cysteine. O-Phospho-L-serine + Hydrogen sulfide <=> L-Cysteine + Orthophosphate (R07274, EC 2.5.1.47). Catalysed by cysteine synthase: cysK.
* (2R)-3-Sulfolactate <=> 3-Sulfopyruvate. (2R)-3-Sulfolactate + NAD+ <=> 3-Sulfopyruvate + NADH + H+ (R07136, EC 1.1.1.37). Catalysed by malate dehydrogenase: mdh (cauri_1878).

[Modules complete in this genome]
* Cysteine biosynthesis, serine => cysteine (M00021)
* Methionine biosynthesis, aspartate => homoserine => methionine (M00017)
